A KEGG organism pathway
Organism: Alkalihalobacillus phoenicis (Prokaryotes > Bacteria > Bacilli > Alkalihalobacillus)
Projected from a reference pathway through KEGG orthologs, so not all of it need apply to this organism.
Only part of this genome's gene assignments is listed here.

Reactions
  Pyruvate => (S)-2-Acetolactate. (S)-2-Acetolactate + CO2 <=> 2 Pyruvate (R00226, EC 2.2.1.6). Catalysed by acetolactate synthase I/II/III large subunit: ilvB (AA0017_02730); acetolactate synthase I/III small subunit: ilvN (AA0017_02735).

The pathway described above: Pantothenate and CoA biosynthesis - Alkalihalobacillus phoenicis
KEGG pathway aphe00770
Class: Metabolism > Metabolism of cofactors and vitamins
